Organism: Campylobacter pinnipediorum subsp. caledonicus. Proteins placed by automatic annotation (unreviewed entries).

Sub-pathway: protoheme from protoporphyrin-IX
Step 1 of 1: protoporphyrin ferrochelatase (EC 4.98.1.1); coproporphyrin ferrochelatase (EC 4.99.1.9). Genes: hemH (CPIN18021_0413, A0A1S6U676)
  heme b + 2 H(+) = protoporphyrin IX + Fe(2+) [RHEA:22584]
  Fe-coproporphyrin III + 2 H(+) = coproporphyrin III + Fe(2+) [RHEA:49572]

Pathway: protoheme biosynthesis (porphyrin-containing compound metabolism) in Campylobacter pinnipediorum subsp. caledonicus.
